A KEGG organism pathway
Organism: Methylobacterium radiotolerans (Prokaryotes > Bacteria > Alphaproteobacteria > Methylobacterium)
Projected from a reference pathway through KEGG orthologs, so not all of it need apply to this organism.

## Reaction sequence 1
Step 1: Propanoyl-CoA => (S)-Methylmalonyl-CoA. ATP + Propanoyl-CoA + HCO3- <=> ADP + Orthophosphate + (S)-Methylmalonyl-CoA (R01859, EC 6.4.1.3). Catalysed by propionyl-CoA carboxylase alpha subunit: Mrad2831_2750; propionyl-CoA carboxylase beta subunit: Mrad2831_2835.
Step 2: (S)-Methylmalonyl-CoA <=> (R)-Methylmalonyl-CoA. (R)-Methylmalonyl-CoA <=> (S)-Methylmalonyl-CoA (R02765, EC 5.1.99.1). Catalysed by methylmalonyl-CoA/ethylmalonyl-CoA epimerase: Mrad2831_2043.
Step 3: (R)-Methylmalonyl-CoA <=> Succinyl-CoA (R00833, EC 5.4.99.2). Catalysed by methylmalonyl-CoA mutase: Mrad2831_1736, Mrad2831_3135.

## Further reactions
* Propenoyl-CoA <=> 3-Hydroxypropionyl-CoA. 3-Hydroxypropionyl-CoA <=> Propenoyl-CoA + H2O (R03045, EC 4.2.1.17). Catalysed by enoyl-CoA hydratase: Mrad2831_3781; 3-hydroxyacyl-CoA dehydrogenase / enoyl-CoA hydratase / 3-hydroxybutyryl-CoA epimerase: Mrad2831_0006.
* 3-Oxopropanoate => Acetyl-CoA. 3-Oxopropanoate + CoA + NAD+ <=> Acetyl-CoA + CO2 + NADH + H+ (R00705, EC 1.2.1.18, 1.2.1.27). Catalysed by malonate-semialdehyde dehydrogenase (acetylating) / methylmalonate-semialdehyde dehydrogenase: Mrad2831_3785.
* 3-Oxopropanoate => Acetyl-CoA. 3-Oxopropanoate + CoA + NADP+ <=> Acetyl-CoA + CO2 + NADPH + H+ (R00706, EC 1.2.1.18). Catalysed by malonate-semialdehyde dehydrogenase (acetylating) / methylmalonate-semialdehyde dehydrogenase: Mrad2831_3785.
* 2-Methylcitrate => (Z)-But-2-ene-1,2,3-tricarboxylate. 2-Methylcitrate <=> (Z)-But-2-ene-1,2,3-tricarboxylate + H2O (R04424, EC 4.2.1.79). Catalysed by 2-methylcitrate dehydratase: Mrad2831_4133.
* (Z)-But-2-ene-1,2,3-tricarboxylate <=> (2S,3R)-3-Hydroxybutane-1,2,3-tricarboxylate. (2S,3R)-3-Hydroxybutane-1,2,3-tricarboxylate <=> (Z)-But-2-ene-1,2,3-tricarboxylate + H2O (R04425, EC 4.2.1.99). Catalysed by aconitate hydratase A / 2-methylisocitrate dehydratase: Mrad2831_3580.
* Propanoyl-CoA <=> Propionyladenylate. Propionyladenylate + CoA <=> AMP + Propanoyl-CoA (R00926, EC 6.2.1.1, 6.2.1.17). Catalysed by acetyl-CoA synthetase: Mrad2831_3780, Mrad2831_5598; propionyl-CoA synthetase: Mrad2831_1067.
* Propionyladenylate <=> Propanoate. ATP + Propanoate <=> Diphosphate + Propionyladenylate (R01354, EC 6.2.1.1, 6.2.1.17). Catalysed by acetyl-CoA synthetase: Mrad2831_3780, Mrad2831_5598; propionyl-CoA synthetase: Mrad2831_1067.
* Enzyme N6-(dihydrolipoyl)lysine => Enzyme N6-(lipoyl)lysine. Enzyme N6-(dihydrolipoyl)lysine + NAD+ <=> Enzyme N6-(lipoyl)lysine + NADH + H+ (R07618, EC 1.8.1.4). Catalysed by dihydrolipoyl dehydrogenase: Mrad2831_0926, Mrad2831_0994, Mrad2831_3724, Mrad2831_5611.
* Propanoate <=> Propanoyl-CoA. Acetyl-CoA + Propanoate <=> Acetate + Propanoyl-CoA (R00928, EC 2.8.3.1). Catalysed by propionate CoA-transferase: Mrad2831_0354, Mrad2831_2401.
* Propanoate <=> Propanoyl phosphate. ATP + Propanoate <=> ADP + Propanoyl phosphate (R01353, EC 2.7.2.1). Catalysed by acetate kinase: Mrad2831_0422, Mrad2831_2610.
* Propenoyl-CoA => Propanoyl-CoA. Propanoyl-CoA + NADP+ <=> Propenoyl-CoA + NADPH + H+ (R00919, EC 1.3.1.-). Catalysed by acrylyl-CoA reductase (NADPH): Mrad2831_3835.
* 3-Oxopropanoate <=> beta-Alanine. L-Alanine + 3-Oxopropanoate <=> Pyruvate + beta-Alanine (R00907, EC 2.6.1.18). Catalysed by beta-alanine--pyruvate transaminase: Mrad2831_1078.
* Acetyl-CoA => Malonyl-CoA. ATP + Acetyl-CoA + HCO3- <=> ADP + Orthophosphate + Malonyl-CoA (R00742, EC 6.4.1.2). Catalysed by acetyl-CoA carboxylase, biotin carboxylase subunit: Mrad2831_2705; acetyl-CoA carboxylase carboxyl transferase subunit alpha: Mrad2831_1862; acetyl-CoA carboxylase carboxyl transferase subunit beta: Mrad2831_3381; acetyl-CoA carboxylase biotin carboxyl carrier protein: Mrad2831_2704.
* Malonyl-CoA => Acetyl-CoA. Malonyl-CoA <=> Acetyl-CoA + CO2 (R00233, EC 4.1.1.9). Catalysed by malonyl-CoA decarboxylase: Mrad2831_1479.
* (S)-Methylmalonate semialdehyde => Propanoyl-CoA. (S)-Methylmalonate semialdehyde + CoA + NAD+ <=> Propanoyl-CoA + CO2 + NADH + H+ (R00935, EC 1.2.1.27). Catalysed by malonate-semialdehyde dehydrogenase (acetylating) / methylmalonate-semialdehyde dehydrogenase: Mrad2831_3785.
* Succinate <=> Succinyl-CoA. ATP + Succinate + CoA <=> ADP + Orthophosphate + Succinyl-CoA (R00405, EC 6.2.1.5). Catalysed by succinyl-CoA synthetase alpha subunit: Mrad2831_0921; succinyl-CoA synthetase beta subunit: Mrad2831_0920.
* (S)-Lactate <=> Lactoyl-CoA. Lactoyl-CoA + Propanoate <=> (S)-Lactate + Propanoyl-CoA (R01449, EC 2.8.3.1). Catalysed by propionate CoA-transferase: Mrad2831_0354, Mrad2831_2401.

## Compounds on the reference map, across all species
Acetyl-CoA; Succinate; Malonyl-CoA; Succinyl-CoA; beta-Alanine; Propanoyl-CoA; 2-Oxobutanoate; Propanoate; Acetoacetate; L-Valine; (S)-Lactate; Acetone; 3-Oxopropanoate; Acetoacetyl-CoA; (S)-Methylmalonyl-CoA; Propynoate; Lactoyl-CoA; Propenoyl-CoA; 3-Hydroxypropanoate; (R)-Methylmalonyl-CoA; 1-Aminocyclopropane-1-carboxylate; Propan-2-ol; Methylmalonate; 2-Methylcitrate; beta-Alanyl-CoA; (S)-2-Methylmalate; Propanoyl phosphate; (Z)-But-2-ene-1,2,3-tricarboxylate; (2S,3R)-3-Hydroxybutane-1,2,3-tricarboxylate; 3-Hydroxypropionyl-CoA; Propionyladenylate; 2-Hydroxybutanoic acid; 2-Propynal; 2-Propyn-1-ol; 3-Oxopropionyl-CoA; (S)-Methylmalonate semialdehyde

Name of this pathway: Propanoate metabolism - Methylobacterium radiotolerans
KEGG pathway mrd00640
Class: Metabolism > Carbohydrate metabolism

## Modules complete in this genome
* Propanoyl-CoA metabolism, propanoyl-CoA => succinyl-CoA (M00741)
